Organism: Cyanidioschyzon merolae
Source: MapMan bin assignment (Mercator4 X4, Ensembl Plants 39)

Genes assigned to this bin (1):
- CYME_CMJ188C (unknown hydrolase, cbbY homolog)

MapMan bin: Photosynthesis > calvin cycle > ribulose-1,5-bisphosphat carboxylase/oxygenase (RuBisCo) activity > regulation > CbbY xylulose-1,5-bisphosphate phosphatase
Identifier: 1.2.1.3.3
Parent bin: Photosynthesis > calvin cycle > ribulose-1,5-bisphosphat carboxylase/oxygenase (RuBisCo) activity > regulation
